Malonyl-CoA biosynthesis in Paraburkholderia dioscoreae

Class: Lipid metabolism. Proteins placed by automatic annotation (unreviewed entries).

Sub-pathway: malonyl-CoA from acetyl-CoA
Step 1 of 1: biotin carboxylase (EC 6.3.4.14). Genes: accC (PDMSB3_3845, A0A5Q4ZD00)
  N(6)-biotinyl-L-lysyl-[protein] + hydrogencarbonate + ATP = N(6)-carboxybiotinyl-L-lysyl-[protein] + ADP + phosphate + H(+) [RHEA:13501]
Step 1 of 1: acetyl-CoA carboxytransferase (EC 2.1.3.15). Genes: accA (PDMSB3_2656, A0A5Q4ZEC3), accD (PDMSB3_0174, A0A5Q4ZIX4)
  N(6)-carboxybiotinyl-L-lysyl-[protein] + acetyl-CoA = N(6)-biotinyl-L-lysyl-[protein] + malonyl-CoA [RHEA:54728]
